# Steroid degradation - Spirosoma radiotolerans
KEGG pathway srd00984
Organism: Spirosoma radiotolerans (Prokaryotes > Bacteria > Bacteroidota > Spirosoma)
Genes are placed on KEGG's reference pathway by orthology. The organism may not use every step.
Only part of this genome's gene assignments is listed here.
Class: Metabolism > Xenobiotics biodegradation and metabolism

[Reactions]
  3-[(3aS,4S,5R,7aS)-5-Hydroxy-7a-methyl-1-oxooctahydro-1H-inden-4-yl]-3-oxopropanoyl-CoA => Acetyl-CoA + (3aS,4S,5R,7aS)-5-Hydroxy-7a-methyl-1-oxooctahydro-1H-indene-4-carboxyl-CoA. 3-[(3aS,4S,5R,7aS)-5-Hydroxy-7a-methyl-1-oxooctahydro-1H-inden-4-yl]-3-oxopropanoyl-CoA + CoA <=> (3aS,4S,5R,7aS)-5-Hydroxy-7a-methyl-1-oxooctahydro-1H-indene-4-carboxyl-CoA + Acetyl-CoA (R13479, EC 2.3.1.16). Catalysed by acetyl-CoA acyltransferase: SD10_28065.
  9-Carboxy-6-methyl-3,7-dioxononanoyl-CoA => Acetyl-CoA + 7-Carboxy-4-methyl-5-oxoheptanoyl-CoA. 9-Carboxy-6-methyl-3,7-dioxononanoyl-CoA + CoA <=> 7-Carboxy-4-methyl-5-oxoheptanoyl-CoA + Acetyl-CoA (R13483, EC 2.3.1.16). Catalysed by acetyl-CoA acyltransferase: SD10_28065.
  3,24-Dioxocholest-4-en-26-oyl-CoA => Propanoyl-CoA + 3-Oxochol-4-en-24-oyl-CoA. 3,24-Dioxocholest-4-en-26-oyl-CoA + CoA <=> 3-Oxochol-4-en-24-oyl-CoA + Propanoyl-CoA (R13467, EC 2.3.1.16). Catalysed by acetyl-CoA acyltransferase: SD10_28065.
  3,22-Dioxochol-4-en-24-oyl-CoA => Acetyl-CoA + 3-Oxopregnene-20-carboxyl-CoA. 3,22-Dioxochol-4-en-24-oyl-CoA + CoA <=> 3-Oxopregnene-20-carboxyl-CoA + Acetyl-CoA (R13471, EC 2.3.1.16). Catalysed by acetyl-CoA acyltransferase: SD10_28065.
